Organism: Naematelia encephala. Proteins placed by automatic annotation (unreviewed entries).

Sub-pathway: glycerone phosphate from glycerol (oxidative route)
Step 2 of 2: glycerone kinase (EC 2.7.1.29); triokinase (EC 2.7.1.28). Genes: BCR39DRAFT_579530 (A0A1Y2ATV2), BCR39DRAFT_526972 (A0A1Y2B9P4), BCR39DRAFT_518017 (A0A1Y2BGP3)
  dihydroxyacetone + ATP = dihydroxyacetone phosphate + ADP + H(+) [RHEA:15773]
  D-glyceraldehyde + ATP = D-glyceraldehyde 3-phosphate + ADP + H(+) [RHEA:13941]

Pathway: glycerol fermentation (polyol metabolism) in Naematelia encephala.
